A KEGG organism pathway
Organism: Glycocaulis abyssi (Prokaryotes > Bacteria > Alphaproteobacteria > Glycocaulis)
The steps and any description are KEGG's general ones. This genome's genes are matched to them by orthology.
Only part of this genome's gene assignments is listed here.

Genes
  dnaK (AB6B38_11665): molecular chaperone DnaK [K04043]
  groL (AB6B38_07835): chaperonin GroEL [K04077; EC 5.6.1.7]

Name of this pathway: Integrated stress response (ISR) signaling pathway - Glycocaulis abyssi
KEGG pathway gaby04156
Class: Cellular Processes > Cell growth and death
